Organism: Paraburkholderia megapolitana. Proteins placed by automatic annotation (unreviewed entries).

Sub-pathway: thiamine diphosphate from thiamine phosphate
Step 1 of 1: thiamine-phosphate kinase (EC 2.7.4.16). Genes: thiL (SAMN05192543_102321, A0A1I3G680)
  thiamine phosphate + ATP = thiamine diphosphate + ADP [RHEA:15913]

Not placed at a step:
Member: phosphomethylpyrimidine synthase (EC 4.1.99.17). Genes: thiC (SAMN05192543_11614, A0A1I3W3N4)
  5-amino-1-(5-phospho-beta-D-ribosyl)imidazole + S-adenosyl-L-methionine = 4-amino-2-methyl-5-(phosphooxymethyl)pyrimidine + CO + 5'-deoxyadenosine + formate + L-methionine + 3 H(+) [RHEA:24840]
Member: thiazole synthase (EC 2.8.1.10). Genes: thiG (SAMN05192543_11389, A0A1I3V9M9)
  [ThiS sulfur-carrier protein]-C-terminal-Gly-aminoethanethioate + 2-iminoacetate + 1-deoxy-D-xylulose 5-phosphate = [ThiS sulfur-carrier protein]-C-terminal Gly-Gly + 2-[(2R,5Z)-2-carboxy-4-methylthiazol-5(2H)-ylidene]ethyl phosphate + 2 H2O + H(+) [RHEA:26297]
Other members. Genes: SAMN05192543_102764 (A0A1I3GZ13), SAMN05192543_105330 (A0A1I3NE62)

Pathway: thiamine diphosphate biosynthesis (cofactor biosynthesis) in Paraburkholderia megapolitana.
